Organism: Oryza barthii
Source: PlantRegMap (part 6 of 7)
Method: promoter scan with the factor's binding motif, no further support

Genes with the motif in their promoter, continued:
OBART08G08950, OBART08G08960, OBART08G08970, OBART08G08990, OBART08G09010, OBART08G09060, OBART08G09080, OBART08G09120, OBART08G09180, OBART08G09240, OBART08G09300, OBART08G09330, OBART08G09340, OBART08G09360, OBART08G09370, OBART08G09400, OBART08G09420, OBART08G09440, OBART08G09500, OBART08G09510, OBART08G09520, OBART08G09540, OBART08G09580, OBART08G09610, OBART08G09640,
OBART08G09730, OBART08G09740, OBART08G09750, OBART08G09770, OBART08G09790, OBART08G09820, OBART08G09830, OBART08G09850, OBART08G09890, OBART08G09900, OBART08G09930, OBART08G09940, OBART08G09950, OBART08G09970, OBART08G09990, OBART08G10020, OBART08G10070, OBART08G10080, OBART08G10150, OBART08G10180, OBART08G10190, OBART08G10260, OBART08G10270, OBART08G10280, OBART08G10290,
OBART08G10300, OBART08G10310, OBART08G10350, OBART08G10370, OBART08G10380, OBART08G10400, OBART08G10440, OBART08G10480, OBART08G10490, OBART08G10510, OBART08G10530, OBART08G10560, OBART08G10610, OBART08G10620, OBART08G10630, OBART08G10650, OBART08G10690, OBART08G10700, OBART08G10710, OBART08G10790, OBART08G10830, OBART08G10860, OBART08G10870, OBART08G10930, OBART08G11010,
OBART08G11030, OBART08G11050, OBART08G11060, OBART08G11080, OBART08G11110, OBART08G11140, OBART08G11150, OBART08G11160, OBART08G11190, OBART08G11330, OBART08G11360, OBART08G11370, OBART08G11440, OBART08G11460, OBART08G11470, OBART08G11530, OBART08G11570, OBART08G11580, OBART08G11600, OBART08G11620, OBART08G11630, OBART08G11640, OBART08G11680, OBART08G11690, OBART08G11730,
OBART08G11740, OBART08G11790, OBART08G11850, OBART08G11860, OBART08G11870, OBART08G11920, OBART08G11930, OBART08G12030, OBART08G12040, OBART08G12140, OBART08G12170, OBART08G12200, OBART08G12210, OBART08G12220, OBART08G12250, OBART08G12280, OBART08G12330, OBART08G12370, OBART08G12390, OBART08G12420, OBART08G12430, OBART08G12450, OBART08G12460, OBART08G12510, OBART08G12570,
OBART08G12580, OBART08G12720, OBART08G12760, OBART08G12780, OBART08G12790, OBART08G12800, OBART08G12830, OBART08G12840, OBART08G12890, OBART08G12900, OBART08G13010, OBART08G13030, OBART08G13070, OBART08G13080, OBART08G13100, OBART08G13160, OBART08G13170, OBART08G13210, OBART08G13220, OBART08G13230, OBART08G13240, OBART08G13260, OBART08G13320, OBART08G13340, OBART08G13350,
OBART08G13360, OBART08G13370, OBART08G13410, OBART08G13450, OBART08G13470, OBART08G13500, OBART08G13550, OBART08G13590, OBART08G13640, OBART08G13670, OBART08G13720, OBART08G13770, OBART08G13780, OBART08G13790, OBART08G13820, OBART08G13850, OBART08G13860, OBART08G13870, OBART08G13880, OBART08G13910, OBART08G13930, OBART08G13940, OBART08G13950, OBART08G13960, OBART08G13970,
OBART08G14000, OBART08G14010, OBART08G14020, OBART08G14040, OBART08G14060, OBART08G14070, OBART08G14100, OBART08G14120, OBART08G14150, OBART08G14160, OBART08G14170, OBART08G14190, OBART08G14210, OBART08G14230, OBART08G14240, OBART08G14250, OBART08G14270, OBART08G14280, OBART08G14290, OBART08G14350, OBART08G14360, OBART08G14380, OBART08G14400, OBART08G14420, OBART08G14460,
OBART08G14470, OBART08G14490, OBART08G14530, OBART08G14560, OBART08G14590, OBART08G14600, OBART08G14610, OBART08G14630, OBART08G14640, OBART08G14660, OBART08G14720, OBART08G14760, OBART08G14790, OBART08G14800, OBART08G14810, OBART08G14820, OBART08G14830, OBART08G14840, OBART08G14860, OBART08G14870, OBART08G14880, OBART08G14900, OBART08G14920, OBART08G14970, OBART08G14980,
OBART08G14990, OBART08G15000, OBART08G15010, OBART08G15020, OBART08G15030, OBART08G15040, OBART08G15070, OBART08G15100, OBART08G15110, OBART08G15130, OBART08G15170, OBART08G15210, OBART08G15240, OBART08G15250, OBART08G15280, OBART08G15290, OBART08G15300, OBART08G15310, OBART08G15320, OBART08G15350, OBART08G15370, OBART08G15390, OBART08G15410, OBART08G15430, OBART08G15450,
OBART08G15460, OBART08G15490, OBART08G15560, OBART08G15590, OBART08G15600, OBART08G15640, OBART08G15650, OBART08G15660, OBART08G15680, OBART08G15690, OBART08G15720, OBART08G15730, OBART08G15750, OBART08G15760, OBART08G15770, OBART08G15780, OBART08G15790, OBART08G15810, OBART08G15820, OBART08G15830, OBART08G15860, OBART08G15870, OBART08G15890, OBART08G15910, OBART08G15940,
OBART08G15990, OBART08G16000, OBART08G16020, OBART08G16040, OBART08G16050, OBART08G16060, OBART08G16070, OBART08G16080, OBART08G16110, OBART08G16140, OBART08G16150, OBART08G16170, OBART08G16180, OBART08G16190, OBART08G16200, OBART08G16300, OBART08G16330, OBART08G16380, OBART08G16390, OBART08G16440, OBART08G16470, OBART08G16490, OBART08G16500, OBART08G16520, OBART08G16530,
OBART08G16550, OBART08G16570, OBART08G16610, OBART08G16690, OBART08G16730, OBART08G16780, OBART08G16800, OBART08G16840, OBART08G16870, OBART08G16880, OBART08G16900, OBART08G16930, OBART08G16950, OBART08G16980, OBART08G17010, OBART08G17050, OBART08G17140, OBART08G17170, OBART08G17190, OBART08G17220, OBART08G17240, OBART08G17250, OBART08G17280, OBART08G17300, OBART08G17310,
OBART08G17320, OBART08G17330, OBART08G17340, OBART08G17350, OBART08G17360, OBART08G17430, OBART08G17460, OBART08G17480, OBART08G17490, OBART08G17520, OBART08G17560, OBART08G17620, OBART08G17670, OBART08G17680, OBART08G17690, OBART08G17700, OBART08G17720, OBART08G17750, OBART08G17760, OBART08G17780, OBART08G17790, OBART08G17800, OBART08G17810, OBART08G17820, OBART08G17840,
OBART08G17850, OBART08G17910, OBART08G17940, OBART08G17960, OBART08G17970, OBART08G17980, OBART08G17990, OBART08G18000, OBART08G18040, OBART08G18060, OBART08G18070, OBART08G18130, OBART08G18140, OBART08G18150, OBART08G18160, OBART08G18170, OBART08G18180, OBART08G18210, OBART08G18250, OBART08G18270, OBART08G18290, OBART08G18330, OBART08G18340, OBART08G18360, OBART08G18370,
OBART08G18410, OBART08G18420, OBART08G18430, OBART08G18470, OBART08G18480, OBART08G18490, OBART08G18550, OBART08G18560, OBART08G18570, OBART08G18600, OBART08G18610, OBART08G18630, OBART08G18640, OBART08G18650, OBART08G18660, OBART08G18690, OBART08G18700, OBART08G18770, OBART08G18780, OBART08G18800, OBART08G18830, OBART08G18860, OBART08G18870, OBART08G18890, OBART08G18910,
OBART08G18920, OBART08G18960, OBART08G18980, OBART08G18990, OBART08G19010, OBART08G19030, OBART08G19050, OBART08G19090, OBART08G19130, OBART08G19140, OBART08G19150, OBART08G19190, OBART08G19220, OBART08G19240, OBART08G19280, OBART08G19350, OBART08G19380, OBART08G19390, OBART08G19400, OBART08G19410, OBART08G19440, OBART08G19460, OBART08G19470, OBART08G19480, OBART08G19590,
OBART08G19610, OBART08G19620, OBART08G19650, OBART08G19660, OBART08G19680, OBART08G19690, OBART08G19700, OBART08G19770, OBART08G19780, OBART08G19820, OBART08G19850, OBART08G19860, OBART08G19910, OBART08G19940, OBART08G20000, OBART08G20070, OBART08G20090, OBART08G20100, OBART08G20110, OBART08G20120, OBART08G20150, OBART08G20170, OBART08G20180, OBART08G20210, OBART08G20240,
OBART08G20250, OBART08G20290, OBART08G20300, OBART08G20320, OBART08G20390, OBART08G20430, OBART08G20460, OBART08G20470, OBART08G20480, OBART08G20490, OBART08G20530, OBART08G20550, OBART08G20560, OBART08G20590, OBART08G20660, OBART08G20690, OBART08G20710, OBART08G20730, OBART08G20740, OBART08G20750, OBART08G20760, OBART08G20770, OBART08G20780, OBART08G20800, OBART08G20810,
OBART08G20820, OBART08G20870, OBART08G20890, OBART08G20900, OBART08G20920, OBART08G20940, OBART08G20950, OBART08G20970, OBART08G20990, OBART08G21020, OBART08G21030, OBART08G21050, OBART08G21070, OBART08G21080, OBART08G21090, OBART08G21130, OBART08G21150, OBART08G21160, OBART08G21170, OBART08G21180, OBART08G21240, OBART08G21250, OBART08G21280, OBART08G21290, OBART08G21300,
OBART08G21310, OBART08G21340, OBART08G21350, OBART08G21360, OBART08G21380, OBART08G21400, OBART08G21430, OBART08G21440, OBART08G21470, OBART08G21490, OBART08G21530, OBART08G21540, OBART08G21570, OBART08G21580, OBART08G21600, OBART08G21610, OBART08G21640, OBART08G21650, OBART08G21660, OBART08G21700, OBART08G21770, OBART08G21780, OBART08G21790, OBART08G21800, OBART08G21830,
OBART08G21840, OBART08G21890, OBART08G21910, OBART08G21920, OBART08G21930, OBART08G21940, OBART08G21950, OBART08G21990, OBART08G22020, OBART08G22030, OBART08G22070, OBART08G22080, OBART08G22100, OBART08G22130, OBART08G22150, OBART08G22190, OBART08G22230, OBART08G22240, OBART08G22260, OBART08G22310, OBART08G22320, OBART08G22330, OBART08G22340, OBART08G22380, OBART08G22410,
OBART08G22420, OBART08G22430, OBART08G22450, OBART08G22490, OBART08G22510, OBART08G22520, OBART08G22530, OBART08G22540, OBART08G22550, OBART08G22560, OBART08G22570, OBART08G22590, OBART08G22600, OBART08G22690, OBART08G22720, OBART08G22760, OBART08G22790, OBART08G22810, OBART08G22820, OBART08G22830, OBART08G22920, OBART08G23120, OBART08G23130, OBART08G23140, OBART08G23150,
OBART08G23160, OBART08G23170, OBART08G23180, OBART08G23210, OBART08G23260, OBART08G23270, OBART08G23290, OBART08G23310, OBART08G23320, OBART08G23330, OBART08G23340, OBART08G23350, OBART08G23360, OBART08G23370, OBART08G23380, OBART08G23430, OBART08G23460, OBART08G23470, OBART08G23480, OBART08G23490, OBART08G23510, OBART08G23560, OBART08G23580, OBART08G23630, OBART08G23640,
OBART08G23670, OBART08G23690, OBART08G23750, OBART08G23830, OBART08G23880, OBART08G23890, OBART08G23900, OBART08G23910, OBART08G23920, OBART08G23930, OBART08G23960, OBART08G23970, OBART08G23980, OBART08G24020, OBART08G24030, OBART08G24050, OBART08G24060, OBART08G24070, OBART08G24080, OBART09G00050, OBART09G00060, OBART09G00070, OBART09G00080, OBART09G00090, OBART09G00110,
OBART09G00150, OBART09G00160, OBART09G00170, OBART09G00210, OBART09G00220, OBART09G00260, OBART09G00280, OBART09G00290, OBART09G00380, OBART09G00420, OBART09G00470, OBART09G00480, OBART09G00500, OBART09G00510, OBART09G00530, OBART09G00540, OBART09G00610, OBART09G00620, OBART09G00640, OBART09G00650, OBART09G00690, OBART09G00710, OBART09G00730, OBART09G00740, OBART09G00750,
OBART09G00760, OBART09G00770, OBART09G00800, OBART09G00850, OBART09G00870, OBART09G00920, OBART09G00970, OBART09G01000, OBART09G01040, OBART09G01050, OBART09G01080, OBART09G01110, OBART09G01120, OBART09G01150, OBART09G01190, OBART09G01220, OBART09G01240, OBART09G01270, OBART09G01280, OBART09G01330, OBART09G01350, OBART09G01410, OBART09G01420, OBART09G01430, OBART09G01480,
OBART09G01490, OBART09G01510, OBART09G01570, OBART09G01600, OBART09G01610, OBART09G01630, OBART09G01660, OBART09G01750, OBART09G01780, OBART09G01840, OBART09G01860, OBART09G01920, OBART09G01940, OBART09G02010, OBART09G02110, OBART09G02150, OBART09G02160, OBART09G02180, OBART09G02230, OBART09G02240, OBART09G02280, OBART09G02290, OBART09G02420, OBART09G02440, OBART09G02490,
OBART09G02500, OBART09G02510, OBART09G02590, OBART09G02600, OBART09G02610, OBART09G02620, OBART09G02630, OBART09G02670, OBART09G02690, OBART09G02700, OBART09G02770, OBART09G02780, OBART09G02830, OBART09G02840, OBART09G02860, OBART09G02870, OBART09G02880, OBART09G02960, OBART09G03000, OBART09G03030, OBART09G03040, OBART09G03080, OBART09G03130, OBART09G03200, OBART09G03260,
OBART09G03270, OBART09G03310, OBART09G03320, OBART09G03400, OBART09G03440, OBART09G03450, OBART09G03470, OBART09G03570, OBART09G03590, OBART09G03620, OBART09G03630, OBART09G03660, OBART09G03700, OBART09G03720, OBART09G03730, OBART09G03750, OBART09G03760, OBART09G03770, OBART09G03790, OBART09G03800, OBART09G03810, OBART09G03830, OBART09G03850, OBART09G03880, OBART09G03910,
OBART09G03920, OBART09G04050, OBART09G04100, OBART09G04130, OBART09G04210, OBART09G04220, OBART09G04260, OBART09G04300, OBART09G04310, OBART09G04340, OBART09G04350, OBART09G04380, OBART09G04390, OBART09G04400, OBART09G04420, OBART09G04430, OBART09G04490, OBART09G04500, OBART09G04510, OBART09G04690, OBART09G04700, OBART09G04740, OBART09G04760, OBART09G04830, OBART09G04850,
OBART09G04920, OBART09G04940, OBART09G04950, OBART09G04960, OBART09G04980, OBART09G05060, OBART09G05070, OBART09G05150, OBART09G05230, OBART09G05280, OBART09G05290, OBART09G05300, OBART09G05310, OBART09G05340, OBART09G05360, OBART09G05390, OBART09G05470, OBART09G05480, OBART09G05490, OBART09G05500, OBART09G05510, OBART09G05520, OBART09G05530, OBART09G05550, OBART09G05560,
OBART09G05570, OBART09G05590, OBART09G05620, OBART09G05630, OBART09G05640, OBART09G05650, OBART09G05700, OBART09G05770, OBART09G05780, OBART09G05800, OBART09G05820, OBART09G05830, OBART09G05910, OBART09G05950, OBART09G05960, OBART09G05980, OBART09G06060, OBART09G06090, OBART09G06120, OBART09G06130, OBART09G06140, OBART09G06150, OBART09G06160, OBART09G06220, OBART09G06240,
OBART09G06270, OBART09G06310, OBART09G06330, OBART09G06370, OBART09G06420, OBART09G06450, OBART09G06650, OBART09G06660, OBART09G06670, OBART09G06710, OBART09G06840, OBART09G06850, OBART09G07040, OBART09G07050, OBART09G07070, OBART09G07110, OBART09G07120, OBART09G07150, OBART09G07190, OBART09G07260, OBART09G07270, OBART09G07280, OBART09G07290, OBART09G07310, OBART09G07320,
OBART09G07340, OBART09G07350, OBART09G07390, OBART09G07410, OBART09G07420, OBART09G07430, OBART09G07450, OBART09G07480, OBART09G07500, OBART09G07520, OBART09G07550, OBART09G07580, OBART09G07600, OBART09G07610, OBART09G07700, OBART09G07710, OBART09G07730, OBART09G07760, OBART09G07790, OBART09G07810, OBART09G07840, OBART09G07850, OBART09G07880, OBART09G07890, OBART09G07900,
OBART09G07910, OBART09G07920, OBART09G07970, OBART09G07980, OBART09G07990, OBART09G08000, OBART09G08030, OBART09G08080, OBART09G08090, OBART09G08110, OBART09G08120, OBART09G08130, OBART09G08140, OBART09G08160, OBART09G08180, OBART09G08200, OBART09G08220, OBART09G08230, OBART09G08250, OBART09G08290, OBART09G08300, OBART09G08330, OBART09G08340, OBART09G08360, OBART09G08380,
OBART09G08390, OBART09G08410, OBART09G08420, OBART09G08430, OBART09G08450, OBART09G08480, OBART09G08510, OBART09G08530, OBART09G08540, OBART09G08580, OBART09G08590, OBART09G08640, OBART09G08660, OBART09G08680, OBART09G08700, OBART09G08720, OBART09G08740, OBART09G08760, OBART09G08800, OBART09G08860, OBART09G08900, OBART09G08950, OBART09G08960, OBART09G08970, OBART09G08980,
OBART09G09000, OBART09G09040, OBART09G09050, OBART09G09060, OBART09G09070, OBART09G09080, OBART09G09090, OBART09G09100, OBART09G09130, OBART09G09160, OBART09G09190, OBART09G09220, OBART09G09240, OBART09G09260, OBART09G09310, OBART09G09320, OBART09G09340, OBART09G09350, OBART09G09380, OBART09G09390, OBART09G09400, OBART09G09420, OBART09G09450, OBART09G09460, OBART09G09470,
OBART09G09500, OBART09G09540, OBART09G09590, OBART09G09630, OBART09G09670, OBART09G09720, OBART09G09740, OBART09G09900, OBART09G09940, OBART09G09960, OBART09G10000, OBART09G10010, OBART09G10020, OBART09G10030, OBART09G10040, OBART09G10060, OBART09G10070, OBART09G10080, OBART09G10090, OBART09G10100, OBART09G10110, OBART09G10160, OBART09G10170, OBART09G10190, OBART09G10200,
OBART09G10240, OBART09G10260, OBART09G10300, OBART09G10310, OBART09G10340, OBART09G10360, OBART09G10370, OBART09G10380, OBART09G10400, OBART09G10420, OBART09G10450, OBART09G10460, OBART09G10490, OBART09G10500, OBART09G10530, OBART09G10540, OBART09G10560, OBART09G10570, OBART09G10600, OBART09G10620, OBART09G10640, OBART09G10710, OBART09G10720, OBART09G10730, OBART09G10790,
OBART09G10840, OBART09G10880, OBART09G10900, OBART09G10910, OBART09G10920, OBART09G10930, OBART09G10950, OBART09G10980, OBART09G10990, OBART09G11000, OBART09G11040, OBART09G11050, OBART09G11060, OBART09G11170, OBART09G11180, OBART09G11190, OBART09G11200, OBART09G11220, OBART09G11230, OBART09G11250, OBART09G11270, OBART09G11290, OBART09G11310, OBART09G11330, OBART09G11340,
OBART09G11380, OBART09G11390, OBART09G11410, OBART09G11420, OBART09G11430, OBART09G11440, OBART09G11450, OBART09G11470, OBART09G11480, OBART09G11500, OBART09G11510, OBART09G11530, OBART09G11570, OBART09G11600, OBART09G11610, OBART09G11630, OBART09G11640, OBART09G11670, OBART09G11700, OBART09G11750, OBART09G11770, OBART09G11780, OBART09G11810, OBART09G11830, OBART09G11850,
OBART09G11870, OBART09G11900, OBART09G11920, OBART09G11950, OBART09G11960, OBART09G11970, OBART09G11990, OBART09G12020, OBART09G12040, OBART09G12100, OBART09G12120, OBART09G12140, OBART09G12190, OBART09G12220, OBART09G12230, OBART09G12250, OBART09G12330, OBART09G12340, OBART09G12390, OBART09G12420, OBART09G12470, OBART09G12500, OBART09G12520, OBART09G12530, OBART09G12600,
OBART09G12610, OBART09G12630, OBART09G12640, OBART09G12650, OBART09G12670, OBART09G12720, OBART09G12730, OBART09G12790, OBART09G12800, OBART09G12810, OBART09G12830, OBART09G12900, OBART09G12910, OBART09G12920, OBART09G12930, OBART09G13090, OBART09G13100, OBART09G13130, OBART09G13140, OBART09G13200, OBART09G13220, OBART09G13240, OBART09G13250, OBART09G13260, OBART09G13270,
OBART09G13280, OBART09G13320, OBART09G13340, OBART09G13350, OBART09G13360, OBART09G13370, OBART09G13380, OBART09G13410, OBART09G13420, OBART09G13430, OBART09G13470, OBART09G13480, OBART09G13490, OBART09G13500, OBART09G13510, OBART09G13520, OBART09G13540, OBART09G13590, OBART09G13620, OBART09G13690, OBART09G13700, OBART09G13720, OBART09G13730, OBART09G13740, OBART09G13800,
OBART09G13860, OBART09G13870, OBART09G13910, OBART09G13950, OBART09G13980, OBART09G14000, OBART09G14010, OBART09G14050, OBART09G14080, OBART09G14170, OBART09G14180, OBART09G14220, OBART09G14230, OBART09G14270, OBART09G14290, OBART09G14310, OBART09G14330, OBART09G14360, OBART09G14470, OBART09G14480, OBART09G14490, OBART09G14510, OBART09G14550, OBART09G14580, OBART09G14610,
OBART09G14650, OBART09G14660, OBART09G14670, OBART09G14680, OBART09G14690, OBART09G14700, OBART09G14720, OBART09G14800, OBART09G14810, OBART09G14820, OBART09G14840, OBART09G14860, OBART09G14870, OBART09G14890, OBART09G14910, OBART09G14960, OBART09G14980, OBART09G14990, OBART09G15000, OBART09G15020, OBART09G15040, OBART09G15060, OBART09G15070, OBART09G15080, OBART09G15090,
OBART09G15100, OBART09G15120, OBART09G15140, OBART09G15200, OBART09G15210, OBART09G15250, OBART09G15260, OBART09G15290, OBART09G15300, OBART09G15310, OBART09G15320, OBART09G15350, OBART09G15360, OBART09G15370, OBART09G15380, OBART09G15390, OBART09G15400, OBART09G15420, OBART09G15430, OBART09G15440, OBART09G15450, OBART09G15460, OBART09G15470, OBART09G15480, OBART09G15490,
OBART09G15500, OBART09G15510, OBART09G15540, OBART09G15560, OBART09G15590, OBART09G15600, OBART09G15610, OBART09G15630, OBART09G15640, OBART09G15650, OBART09G15660, OBART09G15670, OBART09G15680, OBART09G15690, OBART09G15700, OBART09G15740, OBART09G15760, OBART09G15770, OBART09G15810, OBART09G15820, OBART09G15870, OBART09G15930, OBART09G15940, OBART09G15970, OBART09G16000,
OBART09G16030, OBART09G16040, OBART09G16090, OBART09G16120, OBART09G16170, OBART09G16180, OBART09G16220, OBART09G16250, OBART09G16270, OBART09G16310, OBART09G16360, OBART09G16370, OBART09G16380, OBART09G16390, OBART09G16410, OBART09G16430, OBART09G16440, OBART09G16450, OBART09G16460, OBART09G16470, OBART09G16500, OBART09G16520, OBART09G16540, OBART09G16550, OBART09G16630,
OBART09G16640, OBART09G16670, OBART09G16680, OBART09G16690, OBART09G16720, OBART09G16740, OBART09G16760, OBART09G16780, OBART09G16800, OBART09G16810, OBART09G16820, OBART09G16930, OBART09G16940, OBART09G16960, OBART09G17000, OBART09G17010, OBART09G17020, OBART09G17030, OBART09G17060, OBART09G17070, OBART09G17090, OBART09G17100, OBART09G17110, OBART09G17140, OBART09G17150,
OBART09G17170, OBART09G17200, OBART09G17210, OBART09G17220, OBART09G17230, OBART09G17240, OBART09G17250, OBART09G17270, OBART09G17280, OBART09G17290, OBART09G17320, OBART09G17330, OBART09G17340, OBART09G17350, OBART09G17360, OBART09G17370, OBART09G17400, OBART09G17440, OBART09G17470, OBART09G17480, OBART09G17500, OBART09G17510, OBART09G17550, OBART09G17570, OBART09G17580,
OBART09G17590, OBART09G17610, OBART09G17620, OBART09G17650, OBART09G17670, OBART09G17680, OBART09G17710, OBART09G17720, OBART09G17740, OBART09G17750, OBART09G17790, OBART09G17830, OBART09G17840, OBART09G17900, OBART09G17930, OBART09G17940, OBART09G17950, OBART09G17960, OBART09G17990, OBART09G18000, OBART09G18010, OBART09G18020, OBART09G18030, OBART09G18040, OBART09G18080,
OBART09G18100, OBART09G18170, OBART09G18190, OBART09G18200, OBART09G18210, OBART09G18220, OBART09G18230, OBART09G18240, OBART09G18300, OBART09G18320, OBART09G18330, OBART09G18360, OBART09G18370, OBART09G18390, OBART09G18460, OBART09G18480, OBART09G18490, OBART09G18530, OBART09G18560, OBART09G18570, OBART09G18580, OBART09G18600, OBART09G18610, OBART09G18700, OBART09G18740,
OBART09G18770, OBART09G18790, OBART09G18820, OBART09G18890, OBART09G18910, OBART09G18940, OBART09G18960, OBART09G18980, OBART09G19000, OBART09G19040, OBART09G19060, OBART09G19070, OBART09G19110, OBART09G19120, OBART09G19130, OBART09G19150, OBART09G19160, OBART09G19170, OBART09G19190, OBART09G19200, OBART09G19220, OBART09G19240, OBART09G19250, OBART09G19260, OBART09G19270,
OBART09G19300, OBART09G19340, OBART09G19360, OBART09G19370, OBART09G19380, OBART09G19390, OBART09G19410, OBART09G19430, OBART09G19440, OBART09G19450, OBART09G19480, OBART09G19500, OBART09G19540, OBART09G19550, OBART09G19560, OBART09G19580, OBART09G19600, OBART09G19620, OBART09G19640, OBART09G19690, OBART09G19710, OBART09G19730, OBART09G19740, OBART09G19780, OBART09G19790,
OBART09G19820, OBART09G19830, OBART09G19840, OBART09G19850, OBART09G19860, OBART09G19870, OBART09G19880, OBART09G19890, OBART09G19970, OBART09G20070, OBART09G20080, OBART09G20100, OBART09G20110, OBART09G20150, OBART09G20160, OBART09G20260, OBART09G20300, OBART09G20320, OBART09G20360, OBART09G20380, OBART09G20390, OBART09G20480, OBART09G20490, OBART09G20510, OBART09G20560,
OBART10G00020, OBART10G00030, OBART10G00050, OBART10G00060, OBART10G00110, OBART10G00130, OBART10G00140, OBART10G00170, OBART10G00200, OBART10G00210, OBART10G00230, OBART10G00240, OBART10G00250, OBART10G00260, OBART10G00280, OBART10G00310, OBART10G00360, OBART10G00370, OBART10G00460, OBART10G00470, OBART10G00480, OBART10G00500, OBART10G00530, OBART10G00540, OBART10G00550,
OBART10G00620, OBART10G00630, OBART10G00640, OBART10G00650, OBART10G00670, OBART10G00680, OBART10G00690, OBART10G00700, OBART10G00820, OBART10G00850, OBART10G00860, OBART10G00970, OBART10G00980, OBART10G01000, OBART10G01020, OBART10G01040, OBART10G01060, OBART10G01070, OBART10G01080, OBART10G01120, OBART10G01150, OBART10G01210, OBART10G01230, OBART10G01260, OBART10G01330,
OBART10G01380, OBART10G01520, OBART10G01620, OBART10G01640, OBART10G01700, OBART10G01740, OBART10G01800, OBART10G01820, OBART10G01960, OBART10G01990, OBART10G02010, OBART10G02020, OBART10G02030, OBART10G02040, OBART10G02100, OBART10G02110, OBART10G02140, OBART10G02160, OBART10G02200, OBART10G02240, OBART10G02250, OBART10G02270, OBART10G02320, OBART10G02330, OBART10G02350,
OBART10G02390, OBART10G02400, OBART10G02410, OBART10G02420, OBART10G02430, OBART10G02440, OBART10G02450, OBART10G02510, OBART10G02530, OBART10G02540, OBART10G02550, OBART10G02620, OBART10G02630, OBART10G02650, OBART10G02670, OBART10G02680, OBART10G02710, OBART10G02740, OBART10G02750, OBART10G02760, OBART10G02770, OBART10G02810, OBART10G02850, OBART10G02860, OBART10G02890,
OBART10G02910, OBART10G02940, OBART10G02950, OBART10G02960, OBART10G02990, OBART10G03010, OBART10G03050, OBART10G03060, OBART10G03080, OBART10G03100, OBART10G03120, OBART10G03130, OBART10G03250, OBART10G03260, OBART10G03320, OBART10G03330, OBART10G03340, OBART10G03360, OBART10G03410, OBART10G03440, OBART10G03480, OBART10G03540, OBART10G03550, OBART10G03570, OBART10G03580,
OBART10G03590, OBART10G03630, OBART10G03640, OBART10G03650, OBART10G03680, OBART10G03700, OBART10G03710, OBART10G03720, OBART10G03740, OBART10G03750, OBART10G03760, OBART10G03770, OBART10G03780, OBART10G03840, OBART10G03850, OBART10G03920, OBART10G04070, OBART10G04120, OBART10G04140, OBART10G04160, OBART10G04180, OBART10G04190, OBART10G04250, OBART10G04260, OBART10G04270,
OBART10G04350, OBART10G04410, OBART10G04420, OBART10G04460, OBART10G04480, OBART10G04490, OBART10G04500, OBART10G04520, OBART10G04530, OBART10G04540, OBART10G04560, OBART10G04600, OBART10G04610, OBART10G04680, OBART10G04710, OBART10G04720, OBART10G04740, OBART10G04750, OBART10G04770, OBART10G04800, OBART10G04940, OBART10G04950, OBART10G04960, OBART10G04990, OBART10G05000,
OBART10G05030, OBART10G05170, OBART10G05310, OBART10G05340, OBART10G05380, OBART10G05400, OBART10G05530, OBART10G05540, OBART10G05560, OBART10G05610, OBART10G05630, OBART10G05640, OBART10G05650, OBART10G05720, OBART10G05750, OBART10G05760, OBART10G05780, OBART10G05820, OBART10G05840, OBART10G05850, OBART10G05880, OBART10G05890, OBART10G05930, OBART10G05970, OBART10G06020,
OBART10G06050, OBART10G06090, OBART10G06110, OBART10G06130, OBART10G06160, OBART10G06250, OBART10G06320, OBART10G06370, OBART10G06420, OBART10G06430, OBART10G06520, OBART10G06530, OBART10G06610, OBART10G06640, OBART10G06650, OBART10G06660, OBART10G06670, OBART10G06730, OBART10G06780, OBART10G06800, OBART10G06840, OBART10G06870, OBART10G06880, OBART10G06890, OBART10G06900,
OBART10G06980, OBART10G07010, OBART10G07040, OBART10G07060, OBART10G07070, OBART10G07080, OBART10G07110, OBART10G07120, OBART10G07130, OBART10G07150, OBART10G07180, OBART10G07210, OBART10G07230, OBART10G07270, OBART10G07280, OBART10G07310, OBART10G07320, OBART10G07410, OBART10G07480, OBART10G07490, OBART10G07510, OBART10G07530, OBART10G07550, OBART10G07570, OBART10G07620,
OBART10G07640, OBART10G07660, OBART10G07670, OBART10G07720, OBART10G07800, OBART10G07850, OBART10G07860, OBART10G07870, OBART10G07930, OBART10G07940, OBART10G08070, OBART10G08080, OBART10G08120, OBART10G08140, OBART10G08150, OBART10G08160, OBART10G08180, OBART10G08210, OBART10G08230, OBART10G08250, OBART10G08260, OBART10G08270, OBART10G08300, OBART10G08310, OBART10G08340,
OBART10G08360, OBART10G08380, OBART10G08390, OBART10G08430, OBART10G08440, OBART10G08450, OBART10G08490, OBART10G08500, OBART10G08510, OBART10G08550, OBART10G08560, OBART10G08570, OBART10G08580, OBART10G08660, OBART10G08670, OBART10G08680, OBART10G08690, OBART10G08700, OBART10G08720, OBART10G08740, OBART10G08760, OBART10G08770, OBART10G08780, OBART10G08810, OBART10G08820,
OBART10G08850, OBART10G08870, OBART10G08880, OBART10G08890, OBART10G08900, OBART10G08910, OBART10G08920, OBART10G08930, OBART10G09000, OBART10G09020, OBART10G09070, OBART10G09080, OBART10G09090, OBART10G09110, OBART10G09120, OBART10G09130, OBART10G09140, OBART10G09150, OBART10G09160, OBART10G09170, OBART10G09220, OBART10G09230, OBART10G09240, OBART10G09250, OBART10G09260,
OBART10G09270, OBART10G09300, OBART10G09350, OBART10G09360, OBART10G09370, OBART10G09380, OBART10G09390, OBART10G09450, OBART10G09460, OBART10G09490, OBART10G09510, OBART10G09520, OBART10G09530, OBART10G09560, OBART10G09610, OBART10G09620, OBART10G09650, OBART10G09670, OBART10G09700, OBART10G09730, OBART10G09740, OBART10G09750, OBART10G09780, OBART10G09810, OBART10G09820,
OBART10G09830, OBART10G09950, OBART10G10000, OBART10G10050, OBART10G10060, OBART10G10080, OBART10G10110, OBART10G10140, OBART10G10150, OBART10G10190, OBART10G10210, OBART10G10220, OBART10G10250, OBART10G10260, OBART10G10300, OBART10G10320, OBART10G10380, OBART10G10390, OBART10G10430, OBART10G10480, OBART10G10530, OBART10G10540, OBART10G10550, OBART10G10590, OBART10G10600,
OBART10G10620, OBART10G10630, OBART10G10640, OBART10G10650, OBART10G10700, OBART10G10710, OBART10G10720, OBART10G10750, OBART10G10770, OBART10G10780, OBART10G10840, OBART10G10850, OBART10G10880, OBART10G10890, OBART10G10910, OBART10G10940, OBART10G10960, OBART10G10970, OBART10G10990, OBART10G11010, OBART10G11020, OBART10G11050, OBART10G11080, OBART10G11090, OBART10G11100,
OBART10G11130, OBART10G11150, OBART10G11170, OBART10G11180, OBART10G11210, OBART10G11220, OBART10G11250, OBART10G11260, OBART10G11270, OBART10G11280, OBART10G11290, OBART10G11300, OBART10G11380, OBART10G11400, OBART10G11440, OBART10G11460, OBART10G11470, OBART10G11480, OBART10G11500, OBART10G11510, OBART10G11520, OBART10G11530, OBART10G11590, OBART10G11640, OBART10G11660,
OBART10G11670, OBART10G11690, OBART10G11740, OBART10G11750, OBART10G11760, OBART10G11770, OBART10G11780, OBART10G11790, OBART10G11830, OBART10G11920, OBART10G11970, OBART10G12040, OBART10G12110, OBART10G12130, OBART10G12140, OBART10G12180, OBART10G12200, OBART10G12210, OBART10G12220, OBART10G12230, OBART10G12240, OBART10G12250, OBART10G12260, OBART10G12310, OBART10G12320,
OBART10G12340, OBART10G12360, OBART10G12370, OBART10G12390, OBART10G12400, OBART10G12410, OBART10G12430, OBART10G12440, OBART10G12470, OBART10G12480, OBART10G12490, OBART10G12510, OBART10G12530, OBART10G12540, OBART10G12580, OBART10G12600, OBART10G12620, OBART10G12640, OBART10G12670, OBART10G12680, OBART10G12690, OBART10G12700, OBART10G12710, OBART10G12720, OBART10G12780,
OBART10G12810, OBART10G12840, OBART10G12960, OBART10G12970, OBART10G13000, OBART10G13010, OBART10G13030, OBART10G13040, OBART10G13100, OBART10G13120, OBART10G13140, OBART10G13150, OBART10G13170, OBART10G13180, OBART10G13220, OBART10G13250, OBART10G13260, OBART10G13290, OBART10G13310, OBART10G13320, OBART10G13330, OBART10G13370, OBART10G13440, OBART10G13450, OBART10G13490,
OBART10G13520, OBART10G13530, OBART10G13570, OBART10G13590, OBART10G13640, OBART10G13650, OBART10G13680, OBART10G13690, OBART10G13740, OBART10G13750, OBART10G13760, OBART10G13770, OBART10G13790, OBART10G13800, OBART10G13810, OBART10G13820, OBART10G13830, OBART10G13840, OBART10G13860, OBART10G13880, OBART10G13890, OBART10G13920, OBART10G13930, OBART10G13950, OBART10G14020,
OBART10G14040, OBART10G14060, OBART10G14090, OBART10G14100, OBART10G14110, OBART10G14120, OBART10G14150, OBART10G14220, OBART10G14230, OBART10G14240, OBART10G14250, OBART10G14300, OBART10G14310, OBART10G14320, OBART10G14330, OBART10G14340, OBART10G14410, OBART10G14420, OBART10G14430, OBART10G14440, OBART10G14450, OBART10G14500, OBART10G14510, OBART10G14520, OBART10G14540

Regulon: OBART02G35950 targets
